RNA processing > organelle machinery > pre-mRNA splicing > mitochondrial RNA splicing > group-II intron splicing > type-II splicing factor (nMAT3/4)
Davidia involucrata, MapMan bin assignment (PLAZA 5.0)

Identifier: 16.11.4.2.1.3
Parent bin: RNA processing > organelle machinery > pre-mRNA splicing > mitochondrial RNA splicing > group-II intron splicing

Genes assigned to this bin (3):
- Dinv00797
- Dinv04144
- Dinv07113
